Organism: Chenopodium quinoa

Inferred computationally, by protein orthology, from the curated rice pathway; names of forms and residue numbers follow that pathway's proteins.

Steps:

Step 1: Homoserine O-acetyltransferase
Reaction: homoserine + Ac-CoA => O-acetyl-L-homoserine + CoA-SH
Compartment: cytosol
Enzyme or catalyst: Homologues of hydrolase (LOC_OS02G47780.1), homoserine O-acetyltransferase activity (EC 2.3.1.31)
Where:
  homoserine = L-homoserine
  Ac-CoA = acetyl-CoA(4-)
  CoA-SH = coenzyme A(4-)
  Homologues of hydrolase (LOC_OS02G47780.1) = any of LOC110685801, AUR62016748, LOC110682494

Participating genes (3): AUR62016748, LOC110682494, LOC110685801

Pathway: Homocysteine biosynthesis
Plant Reactome R-CQI-1119450; GO: obsolete homocysteine biosynthetic process (GO:0071268)

Part of: Amino acid biosynthesis